Malonyl-CoA biosynthesis in Otariodibacter oris

Class: Lipid metabolism. Proteins placed by automatic annotation (unreviewed entries).

Sub-pathway: malonyl-CoA from acetyl-CoA
Step 1 of 1: biotin carboxylase (EC 6.3.4.14). Genes: DES31_1747 (A0A420XEP4)
  N(6)-biotinyl-L-lysyl-[protein] + hydrogencarbonate + ATP = N(6)-carboxybiotinyl-L-lysyl-[protein] + ADP + phosphate + H(+) [RHEA:13501]
Step 1 of 1: acetyl-CoA carboxytransferase (EC 2.1.3.15). Genes: accA (DES31_1581, A0A420XFF5), accD (DES31_0340, A0A420XI21)
  N(6)-carboxybiotinyl-L-lysyl-[protein] + acetyl-CoA = N(6)-biotinyl-L-lysyl-[protein] + malonyl-CoA [RHEA:54728]
